Organism: Setaria viridis
Source: MapMan bin assignment (PLAZA 5.0)

Genes assigned to this bin (3):
- LOC117855590 (katanin p80 WD40 repeat-containing subunit B1 homolog KTN80.4)
- LOC117847264 (katanin p80 WD40 repeat-containing subunit B1 homolog KTN80.4)
- LOC117837798 (katanin p80 WD40 repeat-containing subunit B1 homolog KTN80.4)

MapMan bin: Cell cycle organisation > cytokinesis > phragmoplast disassembly > Katanin ATP-dependent microtubule severing complex > regulatory component
Identifier: 13.4.4.2.2
Parent bin: Cell cycle organisation > cytokinesis > phragmoplast disassembly > Katanin ATP-dependent microtubule severing complex
